Valine, leucine and isoleucine biosynthesis in Aliivibrio sp.
Subsystem of Aliivibrio_sp__A13_bc59__testmultiplegenomes_RAST_fbamodel_SEED_model (TheMEMOLab/SalmonMicrobialGenomeAtlas_SMGA), a genome-scale metabolic model of Aliivibrio sp.. It holds 11 reactions and 11 genes.
The model file names no subsystems; reactions are grouped by the subsystem or pathway that their identifiers have in BiGG, VMH, KEGG or MetaCyc, so a group may be only a fragment of its pathway.

1. 2 3 Dihydroxy 3 methylpentanoate NADP plus oxidoreductase isomerizing, EC 1.1.1.86
   NADP + 2,3-Dihydroxy-3-methylvalerate <=> NADPH + H+ + (R)-3-Hydroxy-3-methyl-2-oxopentanoate  (cytosol_0)
   Genes: Aliivibrio_sp._A13_bc59__testmultiplegenomes.RAST.CDS.2275

2. L-Valine:pyruvate aminotransferase, EC 2.6.1.66
   Pyruvate + L-Valine <=> L-Alanine + 3-Methyl-2-oxobutanoate  (cytosol_0)
   Genes: Aliivibrio_sp._A13_bc59__testmultiplegenomes.RAST.CDS.2335

3. acetyl CoA 3 methyl 2 oxobutanoate C acetyltransferase thioester hydrolysing carboxymethyl forming, EC 2.3.3.13, 4.1.3.12
   H2O + Acetyl-CoA + 3-Methyl-2-oxobutanoate => CoA + H+ + 2-Isopropylmalate  (cytosol_0)
   Genes: Aliivibrio_sp._A13_bc59__testmultiplegenomes.RAST.CDS.2601

4. 2-Isopropylmalate hydro-lyase, EC 4.2.1.33
   2-Isopropylmalate <=> H2O + 2-Isopropylmaleate  (cytosol_0)
   Genes: Aliivibrio_sp._A13_bc59__testmultiplegenomes.RAST.CDS.2598 or (Aliivibrio_sp._A13_bc59__testmultiplegenomes.RAST.CDS.2598 and Aliivibrio_sp._A13_bc59__testmultiplegenomes.RAST.CDS.2599) or Aliivibrio_sp._A13_bc59__testmultiplegenomes.RAST.CDS.2599

5. 3-Isopropylmalate hydro-lyase, EC 4.2.1.33
   3-Isopropylmalate <=> H2O + 2-Isopropylmaleate  (cytosol_0)
   Genes: Aliivibrio_sp._A13_bc59__testmultiplegenomes.RAST.CDS.2598 or (Aliivibrio_sp._A13_bc59__testmultiplegenomes.RAST.CDS.2599 and Aliivibrio_sp._A13_bc59__testmultiplegenomes.RAST.CDS.2598) or Aliivibrio_sp._A13_bc59__testmultiplegenomes.RAST.CDS.2599

6. 3-Isopropylmalate:NAD+ oxidoreductase, EC 1.1.1.85
   NAD + 3-Isopropylmalate <=> NADH + H+ + 2-isopropyl-3-oxosuccinate  (cytosol_0)
   Genes: Aliivibrio_sp._A13_bc59__testmultiplegenomes.RAST.CDS.2600

7. 2-Oxo-4-methyl-3-carboxypentanoate decarboxylation
   H+ + 2-isopropyl-3-oxosuccinate => CO2 + 4MOP  (cytosol_0)
   Genes: unknown gene

8. 2 3 Dihydroxy 3 methylpentanoate hydro lyase, EC 4.2.1.9
   2,3-Dihydroxy-3-methylvalerate => H2O + 3MOP  (cytosol_0)
   Genes: Aliivibrio_sp._A13_bc59__testmultiplegenomes.RAST.CDS.2304

9. 2R 3S 3 methylmalate NAD plus oxidoreductase, EC 1.1.1.85
   NADH + CO2 + 2-Oxobutyrate <=> NAD + D-erythro-3-Methylmalate  (cytosol_0)
   Genes: Aliivibrio_sp._A13_bc59__testmultiplegenomes.RAST.CDS.2600

10. 2 3 Dihydroxy 3 methylbutanoate NADP plus oxidoreductase isomerizing, EC 1.1.1.86
   NADP + 2,3-Dihydroxy-isovalerate <=> NADPH + H+ + 2-Oxo-3-hydroxyisovalerate  (cytosol_0)
   Genes: Aliivibrio_sp._A13_bc59__testmultiplegenomes.RAST.CDS.2275

11. pyruvate 2 oxobutanoate acetaldehydetransferase decarboxylating, EC 2.2.1.6
   Pyruvate + H+ + 2-Oxobutyrate => CO2 + 2-Aceto-2-hydroxybutanoate  (cytosol_0)
   Genes: (Aliivibrio_sp._A13_bc59__testmultiplegenomes.RAST.CDS.2302 or Aliivibrio_sp._A13_bc59__testmultiplegenomes.RAST.CDS.2003) or (Aliivibrio_sp._A13_bc59__testmultiplegenomes.RAST.CDS.2303 or Aliivibrio_sp._A13_bc59__testmultiplegenomes.RAST.CDS.2002)

Genes: Aliivibrio_sp._A13_bc59__testmultiplegenomes.RAST.CDS.2601, Aliivibrio_sp._A13_bc59__testmultiplegenomes.RAST.CDS.2275, Aliivibrio_sp._A13_bc59__testmultiplegenomes.RAST.CDS.2335, Aliivibrio_sp._A13_bc59__testmultiplegenomes.RAST.CDS.2598, Aliivibrio_sp._A13_bc59__testmultiplegenomes.RAST.CDS.2599, Aliivibrio_sp._A13_bc59__testmultiplegenomes.RAST.CDS.2600, Aliivibrio_sp._A13_bc59__testmultiplegenomes.RAST.CDS.2304, Aliivibrio_sp._A13_bc59__testmultiplegenomes.RAST.CDS.2302, Aliivibrio_sp._A13_bc59__testmultiplegenomes.RAST.CDS.2003, Aliivibrio_sp._A13_bc59__testmultiplegenomes.RAST.CDS.2303, Aliivibrio_sp._A13_bc59__testmultiplegenomes.RAST.CDS.2002